Organism: Mycobacterium simiae. Proteins placed by automatic annotation (unreviewed entries).

Other members. Genes: B5M45_23820 (A0A1X0XSV2), F0Q45_03915 (A0A5B1BUS9)

Pathway: phytoene biosynthesis (carotenoid biosynthesis) in Mycobacterium simiae.
